Fatty acid beta-oxidation in Phyllostomus discolor

Class: Lipid metabolism. Proteins placed by automatic annotation (unreviewed entries).

Member: carnitine O-palmitoyltransferase (EC 2.3.1.21). Genes: CPT1A (A0A6J2LV24), CPT1B (A0A6J2N7L5)
  (R)-carnitine + hexadecanoyl-CoA = O-hexadecanoyl-(R)-carnitine + CoA [RHEA:12661]
Member: carnitine O-palmitoyltransferase (EC 2.3.1.21); carnitine O-octanoyltransferase (EC 2.3.1.137). Genes: CPT2 (A0A6J2LMG9)
  (R)-carnitine + hexadecanoyl-CoA = O-hexadecanoyl-(R)-carnitine + CoA [RHEA:12661]
  octanoyl-CoA + (R)-carnitine = O-octanoyl-(R)-carnitine + CoA [RHEA:17177]
  4,8-dimethylnonanoyl-CoA + (R)-carnitine = O-4,8-dimethylnonanoyl-(R)-carnitine + CoA [RHEA:44860]
  (9Z)-tetradecenoyl-CoA + (R)-carnitine = O-(9Z)-tetradecenoyl-(R)-carnitine + CoA [RHEA:44848]
  (5Z)-tetradecenoyl-CoA + (R)-carnitine = O-(5Z)-tetradecenoyl-(R)-carnitine + CoA [RHEA:44852]
  tetradecanoyl-CoA + (R)-carnitine = O-tetradecanoyl-(R)-carnitine + CoA [RHEA:44832]
  eicosanoyl-CoA + (R)-carnitine = O-eicosanoyl-(R)-carnitine + CoA [RHEA:44844]
  dodecanoyl-CoA + (R)-carnitine = O-dodecanoyl-R-carnitine + CoA [RHEA:40279]
  decanoyl-CoA + (R)-carnitine = O-decanoyl-(R)-carnitine + CoA [RHEA:44828]
  (R)-carnitine + octadecanoyl-CoA = O-octadecanoyl-(R)-carnitine + CoA [RHEA:44840]
  (R)-carnitine + (9Z)-octadecenoyl-CoA = O-(9Z)-octadecenoyl-(R)-carnitine + CoA [RHEA:44856]
Member: enoyl-CoA hydratase (EC 4.2.1.17); long-chain-3-hydroxyacyl-CoA dehydrogenase (EC 1.1.1.211). Genes: HADHA (A0A6J2M2N0)
  a (3S)-3-hydroxyacyl-CoA = a (2E)-enoyl-CoA + H2O [RHEA:16105]
  a 4-saturated-(3S)-3-hydroxyacyl-CoA = a (3E)-enoyl-CoA + H2O [RHEA:20724]
  (3S)-hydroxyhexadecanoyl-CoA + NAD(+) = 3-oxohexadecanoyl-CoA + NADH + H(+) [RHEA:31159]
  (3S)-hydroxydecanoyl-CoA + NAD(+) = 3-oxodecanoyl-CoA + NADH + H(+) [RHEA:31187]
  (3S)-hydroxyoctanoyl-CoA + NAD(+) = 3-oxooctanoyl-CoA + NADH + H(+) [RHEA:31195]
  (3S)-hydroxyhexadecanoyl-CoA = (2E)-hexadecenoyl-CoA + H2O [RHEA:31163]
  (3S)-hydroxytetradecanoyl-CoA + NAD(+) = 3-oxotetradecanoyl-CoA + NADH + H(+) [RHEA:31167]
  (3S)-3-hydroxydodecanoyl-CoA + NAD(+) = 3-oxododecanoyl-CoA + NADH + H(+) [RHEA:31179]
  (3S)-3-hydroxydodecanoyl-CoA = (2E)-dodecenoyl-CoA + H2O [RHEA:31075]
  (3S)-hydroxyoctanoyl-CoA = (2E)-octenoyl-CoA + H2O [RHEA:31199]
  1'-[1,2-di-(9Z,12Z-octadecadienoyl)-sn-glycero-3-phospho]-3'-[1-(9Z,12Z-octadecadienoyl)-sn-glycero-3-phospho]-glycerol + (9Z)-octadecenoyl-CoA = 1'-[1,2-di-(9Z,12Z-octadecadienoyl)-sn-glycero-3-phospho]-3'-[1-(9Z,12Z-octadecadienoyl)-2-(9Z-octadecenoyl)-sn-glycero-3-phospho]-glycerol + CoA [RHEA:43676]
  a long-chain (3S)-3-hydroxy fatty acyl-CoA + NAD(+) = a long-chain 3-oxo-fatty acyl-CoA + NADH + H(+) [RHEA:52656]
  1'-[1,2-di-(9Z,12Z-octadecadienoyl)-sn-glycero-3-phospho]-3'-[1-(9Z,12Z-octadecadienoyl)-sn-glycero-3-phospho]-glycerol + hexadecanoyl-CoA = 1'-[1,2-di-(9Z,12Z-octadecadienoyl)-sn-glycero-3-phospho]-3'-[1-(9Z,12Z-octadecadienoyl)-2-hexadecanoyl-sn-glycero-3-phospho]-glycerol + CoA [RHEA:43680]
  1'-[1,2-di-(9Z,12Z-octadecadienoyl)-sn-glycero-3-phospho]-3'-[1-(9Z,12Z-octadecadienoyl)-sn-glycero-3-phospho]-glycerol + (9Z,12Z)-octadecadienoyl-CoA = 1',3'-bis-[1,2-di-(9Z,12Z-octadecadienoyl)-sn-glycero-3-phospho]-glycerol + CoA [RHEA:43672]
Member: carnitine O-octanoyltransferase (EC 2.3.1.137). Genes: CROT (A0A6J2MR03)
  octanoyl-CoA + (R)-carnitine = O-octanoyl-(R)-carnitine + CoA [RHEA:17177]
  4,8-dimethylnonanoyl-CoA + (R)-carnitine = O-4,8-dimethylnonanoyl-(R)-carnitine + CoA [RHEA:44860]
Member: palmitoyl-protein hydrolase (EC 3.1.2.22). Genes: CPT1C (A0A6J2MZK4)
  S-hexadecanoyl-L-cysteinyl-[protein] + H2O = L-cysteinyl-[protein] + hexadecanoate + H(+) [RHEA:19233]
Member: 3-hydroxyacyl-CoA dehydrogenase (EC 1.1.1.35); enoyl-CoA hydratase (EC 4.2.1.17); Delta(3)-Delta(2)-enoyl-CoA isomerase (EC 5.3.3.8). Genes: EHHADH (A0A6J2KZB7)
  a (3S)-3-hydroxyacyl-CoA + NAD(+) = a 3-oxoacyl-CoA + NADH + H(+) [RHEA:22432]
  a 4-saturated-(3S)-3-hydroxyacyl-CoA = a (3E)-enoyl-CoA + H2O [RHEA:20724]
  a (3E)-enoyl-CoA = a 4-saturated (2E)-enoyl-CoA [RHEA:45228]
  a (3Z)-enoyl-CoA = a 4-saturated (2E)-enoyl-CoA [RHEA:45900]
  (3S)-hydroxyhexadecanoyl-CoA + NAD(+) = 3-oxohexadecanoyl-CoA + NADH + H(+) [RHEA:31159]
  (3S)-hydroxyhexanoyl-CoA = (2E)-hexenoyl-CoA + H2O [RHEA:30547]
  (3S)-hydroxydecanoyl-CoA = (2E)-decenoyl-CoA + H2O [RHEA:31191]
  (3S)-hydroxydecanoyl-CoA + NAD(+) = 3-oxodecanoyl-CoA + NADH + H(+) [RHEA:31187]
  (3E)-decenoyl-CoA = (2E)-decenoyl-CoA [RHEA:45752]
  (3E)-hexenoyl-CoA = (2E)-hexenoyl-CoA [RHEA:45736]
  (3S)-hydroxyhexadecanoyl-CoA = (2E)-hexadecenoyl-CoA + H2O [RHEA:31163]
  (3Z)-hexenoyl-CoA = (2E)-hexenoyl-CoA [RHEA:45748]
  (3E,5Z)-tetradecadienoyl-CoA = (2E,5Z)-tetradecadienoyl-CoA [RHEA:47464]
  (3E,5Z)-octadienoyl-CoA = (2E,5Z)-octadienoyl-CoA [RHEA:49932]
  (3S)-hydroxyhexadecanedioyl-CoA + NAD(+) = 3-oxohexadecanedioyl-CoA + NADH + H(+) [RHEA:40267]
  (2E)-hexadecenedioyl-CoA + H2O = (3S)-hydroxyhexadecanedioyl-CoA [RHEA:40259]
  (2S,3S)-3-hydroxy-2-methylbutanoyl-CoA = (2E)-2-methylbut-2-enoyl-CoA + H2O [RHEA:31119]
Member: enoyl-CoA hydratase 2 (EC 4.2.1.119); (3R)-hydroxyacyl-CoA dehydrogenase (EC 1.1.1.n12); 3alpha,7alpha,12alpha-trihydroxy-5beta-cholest-24-enoyl-CoA hydratase (EC 4.2.1.107). Genes: HSD17B4 (A0A6J2LHC9)
  a (3R)-3-hydroxyacyl-CoA = a (2E)-enoyl-CoA + H2O [RHEA:26526]
  a (3R)-3-hydroxyacyl-CoA + NAD(+) = a 3-oxoacyl-CoA + NADH + H(+) [RHEA:32711]
  (3R)-hydroxyoctanoyl-CoA + NAD(+) = 3-oxooctanoyl-CoA + NADH + H(+) [RHEA:40191]
  (2E)-octenoyl-CoA + H2O = (3R)-hydroxyoctanoyl-CoA [RHEA:40187]
  (3R)-hydroxyhexadecanoyl-CoA = (2E)-hexadecenoyl-CoA + H2O [RHEA:39159]
  (2E)-hexadecenedioyl-CoA + H2O = (3R)-hydroxyhexadecanedioyl-CoA [RHEA:40255]
  (24R,25R)-3alpha,7alpha,12alpha,24-tetrahydroxy-5beta-cholestan-26-oyl-CoA + NAD(+) = 3alpha,7alpha,12alpha-trihydroxy-24-oxo-5beta-cholestan-26-oyl-CoA + NADH + H(+) [RHEA:47088]
  (3R)-hydroxyhexadecanoyl-CoA + NAD(+) = 3-oxohexadecanoyl-CoA + NADH + H(+) [RHEA:40243]
  (3R)-hydroxyhexadecanedioyl-CoA + NAD(+) = 3-oxohexadecanedioyl-CoA + NADH + H(+) [RHEA:40263]
  (24R,25R)-3alpha,7alpha,12alpha,24-tetrahydroxy-5beta-cholestan-26-oyl-CoA = (24E)-3alpha,7alpha,12alpha-trihydroxy-5beta-cholest-24-en-26-oyl-CoA + H2O [RHEA:18933]
  (3R)-3-hydroxydecanoyl-CoA + NAD(+) = 3-oxodecanoyl-CoA + NADH + H(+) [RHEA:45832]
  (3R)-3-hydroxydecanoyl-CoA = (2E)-decenoyl-CoA + H2O [RHEA:45992]
Member. Genes: ECH1 (A0A6J2N600)
  (3E,5Z,8Z,11Z,14Z)-eicosapentaenoyl-CoA = (2E,4E,8Z,11Z,14Z)-eicosapentaenoyl-CoA [RHEA:45224]
  (3E,5Z)-octadienoyl-CoA = (2E,4E)-octadienoyl-CoA [RHEA:45244]
